Nucleotide Salvage Pathway in Paraburkholderia xenovorans LB400
Subsystem of EMBL GEMs Paraburkholderia xenovorans LB400, a genome-scale metabolic model of Paraburkholderia xenovorans LB400. It holds 90 reactions and 98 genes.
The model file names no subsystems; reactions are grouped by the subsystem or pathway that their identifiers have in BiGG, VMH, KEGG or MetaCyc, so a group may be only a fragment of its pathway.

- AMP + ATP ⇌ 2 ADP in the cytosol. Adenylate kinase (EC 2.7.4.3), encoded by WP_011489670.1.
- AMP + GTP ⇌ ADP + GDP in the cytosol. Adentylate kinase (GTP) (EC 2.7.4.4), encoded by WP_011489670.1.
- ATP → CAMP + Diphosphate in the cytosol. Adenylate cyclase (EC 4.6.1.1), encoded by WP_011490313.1 or WP_011492678.1.
- CAMP + H2O → AMP + H+ in the cytosol. 3',5'-cyclic-nucleotide phosphodiesterase (EC 3.1.4.53), encoded by WP_011488725.1 or WP_011489063.1 or WP_011490735.1 or WP_011492815.1 or WP_081435653.1.
- ADPribose + H2O → AMP + 2 H+ + Alpha-D-Ribose 5-phosphate in the cytosol. ADPribose diphosphatase (EC 3.6.1.13), encoded by WP_011487502.1 or WP_011488723.1 or WP_011489201.1.
- AMP + H2O → Adenine + Alpha-D-Ribose 5-phosphate in the cytosol. AMP nucleosidase (EC 3.2.2.4), encoded by WP_040125062.1.
- Adenine + H+ + H2O → Hypoxanthine + Ammonium in the cytosol. Adenine deaminase (EC 3.5.4.2), encoded by WP_007178050.1 or WP_011487169.1 or WP_038456535.1.
- H2O + Hypoxanthine + NAD+ → H+ + NADH + Xanthine in the cytosol. Hypoxanthine dehydrogenase (EC 1.17.1.4), encoded by WP_011486493.1 or WP_011491118.1 or WP_011491616.1 or WP_011494309.1 or (WP_011489509.1 and WP_081435559.1).
- H2O + NAD+ + Xanthine → H+ + NADH + Urate in the cytosol. Xanthine dehydrogenase (EC 1.17.1.4), encoded by WP_011486493.1 or WP_011491118.1 or WP_011491616.1 or WP_011493472.1 or WP_011494309.1 or (WP_011489509.1 and WP_081435559.1).
- 5-Phospho-alpha-D-ribose 1-diphosphate + Xanthine → Diphosphate + Xanthosine 5'-phosphate in the cytosol. Xanthine phosphoribosyltransferase (EC 2.4.2.8), encoded by WP_007181357.1.
- H2O + Xanthosine 5'-phosphate → Phosphate + Xanthosine in the cytosol. 5'-nucleotidase (XMP) (EC 3.1.3.5), encoded by WP_011488250.1.
- H2O + Xanthosine → D-Ribose + Xanthine in the cytosol. Xanthosine hydrolase (EC 3.2.2.1), encoded by WP_011492508.1.
- Hypoxanthine + 5-Phospho-alpha-D-ribose 1-diphosphate → IMP + Diphosphate in the cytosol. Hypoxanthine phosphoribosyltransferase (Hypoxanthine) (EC 2.4.2.8), encoded by WP_007180337.1 or WP_007181357.1.
- H2O + IMP → Inosine + Phosphate in the cytosol. 5'-nucleotidase (IMP) (EC 3.1.3.5), encoded by WP_011488250.1.
- H2O + Inosine → Hypoxanthine + D-Ribose in the cytosol. Inosine hydrolase (EC 3.2.2.8), encoded by WP_011492508.1.
- Deoxyinosine + Phosphate ⇌ 2-Deoxy-D-ribose 1-phosphate + Hypoxanthine in the cytosol. Purine-nucleoside phosphorylase (Deoxyinosine) (EC 2.4.2.4), no gene assigned.
- Phosphate + Thymidine ⇌ 2-Deoxy-D-ribose 1-phosphate + Thymine in the cytosol. Thymidine phosphorylase (EC 2.4.2.4), no gene assigned.
- Adenine + 5-Phospho-alpha-D-ribose 1-diphosphate → AMP + Diphosphate in the cytosol. Adenine phosphoribosyltransferase (EC 2.4.2.8), encoded by WP_011486714.1.
- 2 ATP + H+ → P1,P4-Bis(5'-adenosyl) tetraphosphate + Diphosphate in the cytosol. Ap4A synthetase (EC 2.7.7), encoded by WP_011488973.1.
- P1,P4-Bis(5'-adenosyl) tetraphosphate + H2O → 2 ADP + 2 H+ in the cytosol. Ap4A hydrolase (EC 3.6.1.41), encoded by WP_011486990.1 or WP_011490349.1 or WP_011490517.1.
- ATP + H+ + H2O → ITP + Ammonium in the cytosol. ATP amine hydrolysis (spontaneous) (EC 3.5.4.18), spontaneous (no gene).
- AMP + ITP ⇌ ADP + IDP in the cytosol. Adentylate kinase (ITP), encoded by WP_011489670.1.
- H2O + ITP → H+ + IDP + Phosphate in the cytosol. Nucleoside-triphosphatase (ITP) (EC 3.6.1.5), encoded by WP_011489451.1.
- H2O + ITP → H+ + IMP + Diphosphate in the cytosol. Nucleoside triphosphate pyrophosphorylase (itp) (EC 3.6.1.8), encoded by WP_011489550.1.
- Cytosine + H+ + H2O → Ammonium + Uracil in the cytosol. Cytosine deaminase (EC 3.5.4.1), encoded by WP_011488998.1 or WP_081435519.1 or WP_085953667.1.
- H+ + NADH + O2 + Uracil → NAD+ + Ureidoacrylate peracid in the cytosol. Pyrimidine oxygenase, encoded by (WP_011488408.1 and WP_011494072.1) or (WP_011489143.1 and WP_011490558.1) or (WP_011490558.1 and WP_011494072.1) or (WP_011493333.1 and WP_011494072.1).
- H2O + Ureidoacrylate peracid → Carbamate + H+ + Peroxyaminoacrylate in the cytosol. Peroxyureidoacrylate hydrolase (EC 3.5.1.110), encoded by WP_011493401.1 or WP_011493443.1.
- Carbamate + 2 H+ → CO2 + Ammonium in the cytosol. Carbamate deaminase (EC 4.2.1.104), spontaneous (no gene).
- NADH + Peroxyaminoacrylate → 3-Aminoacrylate + H2O + NAD+ in the cytosol. Peroxyaminoacrylate reductase, encoded by WP_011489552.1 or WP_020205770.1.
- 3-Aminoacrylate + H+ + H2O → Malonate semialdehyde + Ammonium in the cytosol. 3-aminoacrylate hydrolase (EC 3.5.1.-), encoded by WP_011491521.1 or WP_011493035.1 or WP_040124623.1.
- 5-Phospho-alpha-D-ribose 1-diphosphate + Uracil → Diphosphate + UMP in the cytosol. Uracil phosphoribosyltransferase (EC 2.4.2.9), encoded by WP_011486987.1 or WP_011487457.1.
- H2O + UMP → Phosphate + Uridine in the cytosol. 5'-nucleotidase (UMP) (EC 3.1.3.5), encoded by WP_011488250.1 or WP_011491041.1 or WP_011492899.1.
- ATP + UMP ⇌ ADP + UDP in the cytosol. UMP kinase (EC 2.7.4.4), encoded by WP_011488865.1 or WP_011489480.1.
- ATP + CMP ⇌ ADP + CDP in the cytosol. Cytidylate kinase (CMP) (EC 2.7.4.25), encoded by WP_011489480.1.
- ATP + CDP ⇌ ADP + CTP in the cytosol. Nucleoside-diphosphate kinase (ATP:CDP) (EC 2.7.4.6), encoded by WP_007181343.1 or WP_011489670.1.
- CTP + H2O → CDP + H+ + Phosphate in the cytosol. Nucleoside-triphosphatase (CTP) (EC 3.6.1.5), encoded by WP_011489451.1.
- CDP + Reduced thioredoxin → DCDP + H2O + Oxidized thioredoxin in the cytosol. Ribonucleoside-diphosphate reductase (CDP) (EC 1.17.4.1), encoded by WP_006048864.1 or WP_011489688.1 or WP_011491602.1 or (WP_011489885.1 and WP_011489887.1).
- ATP + DCMP ⇌ ADP + DCDP in the cytosol. Cytidylate kinase (dCMP) (EC 2.7.4.25), encoded by WP_011489480.1.
- ATP + DCDP ⇌ ADP + DCTP in the cytosol. Nucleoside-diphosphate kinase (ATP:dCDP) (EC 2.7.4.6), encoded by WP_007181343.1 or WP_011489670.1.
- DCTP + H+ + H2O → DUTP + Ammonium in the cytosol. DCTP deaminase (EC 3.5.4.13), encoded by WP_007175915.1.
- DUTP + H2O → DUMP + H+ + Diphosphate in the cytosol. DUTP diphosphatase (EC 3.6.1.23), encoded by WP_007180617.1.
- DUMP + H2O → Deoxyuridine + Phosphate in the cytosol. 5'-nucleotidase (dUMP) (EC 3.1.3.89), encoded by WP_011488250.1 or WP_011491041.1 or WP_011492899.1.
- ATP + Deoxyuridine → ADP + DUMP + H+ in the cytosol. Deoxyuridine kinase (ATP:Deoxyuridine) (EC 2.7.1.21), no gene assigned.
- DUMP + 5,10-Methylenetetrahydrofolate → 7,8-Dihydrofolate + DTMP in the cytosol. Thymidylate synthase (EC 2.1.1.45), encoded by WP_011489434.1 or WP_011490143.1 or WP_011492018.1.
- ATP + DTMP ⇌ ADP + DTDP in the cytosol. DTMP kinase (EC 2.7.4.9), encoded by WP_011488329.1.
- ATP + DTDP ⇌ ADP + DTTP in the cytosol. Nucleoside-diphosphate kinase (ATP:dTDP) (EC 2.7.4.6), encoded by WP_007181343.1 or WP_011489670.1.
- DTMP + H2O → Phosphate + Thymidine in the cytosol. 5'-nucleotidase (dTMP) (EC 3.1.3.89), encoded by WP_011488250.1 or WP_011491041.1 or WP_011492899.1.
- ATP + Thymidine → ADP + DTMP + H+ in the cytosol. Thymidine kinase (ATP:thymidine) (EC 2.7.1.21), no gene assigned.
- ATP + DUMP ⇌ ADP + DUDP in the cytosol. Uridylate kinase (dUMP) (EC 2.7.4.9), encoded by WP_011488329.1 or WP_011488865.1.
- ATP + DUDP ⇌ ADP + DUTP in the cytosol. Nucleoside-diphosphate kinase (ATP:dUDP) (EC 2.7.4.6), encoded by WP_007181343.1 or WP_011489670.1.
- DCTP + H2O → DCMP + H+ + Diphosphate in the cytosol. Nucleoside triphosphate pyrophosphorylase (dctp) (EC 3.6.1.65), encoded by WP_011488723.1.
- DCMP + H2O → Deoxycytidine + Phosphate in the cytosol. 5'-nucleotidase (dCMP) (EC 3.1.3.89), encoded by WP_011488250.1.
- Deoxycytidine + H+ + H2O → Deoxyuridine + Ammonium in the cytosol. Deoxycytidine deaminase (EC 3.5.4.5), encoded by WP_007177990.1.
- CTP + H2O → CMP + H+ + Diphosphate in the cytosol. Nucleoside triphosphate pyrophosphorylase (ctp) (EC 3.6.1.8), encoded by WP_011488723.1.
- CTP + Reduced thioredoxin → DCTP + H2O + Oxidized thioredoxin in the cytosol. Ribonucleoside triphosphate reductase  CTP (EC 1.17.4.2), encoded by WP_011491947.1.
- 2 GTP → 2 Diphosphate + Cyclic diguanosine monophosphate in the cytosol. Diguanylate cyclase, encoded by WP_011486793.1 or WP_011487340.1 or WP_011489033.1 or WP_011489914.1 or WP_011489915.1 or WP_011491159.1 or WP_011491237.1 or WP_011491276.1 or WP_011491398.1 or WP_011491564.1 or WP_011491883.1 or WP_011492226.1 or WP_011492227.1 or WP_011492293.1 or WP_011492607.1 or WP_011493176.1 or WP_011494283.1 or WP_038456538.1 or WP_040123963.1 or WP_081435649.1.
- GTP + H+ + H2O → Ammonium + XTP in the cytosol. GTP amine hydrolysis (spontaneous), spontaneous (no gene).
- H2O + XTP → H+ + Diphosphate + Xanthosine 5'-phosphate in the cytosol. Nucleoside triphosphate pyrophosphorylase (xtp) (EC 3.6.1.66), encoded by WP_011489550.1.
- Guanine + H+ + H2O → Ammonium + Xanthine in the cytosol. Guanine deaminase (EC 3.5.4.3), encoded by WP_011489036.1 or WP_011489512.1.
- Guanine + 5-Phospho-alpha-D-ribose 1-diphosphate → GMP + Diphosphate in the cytosol. Guanine phosphoribosyltransferase (EC 2.4.2.8), encoded by WP_007180337.1 or WP_007181357.1.
- ATP + GMP ⇌ ADP + GDP in the cytosol. Guanylate kinase (GMP:ATP) (EC 2.7.4.8), encoded by WP_011489547.1.
- GMP + H2O → Guanosine + Phosphate in the cytosol. 5'-nucleotidase (GMP) (EC 3.1.3.5), encoded by WP_011488250.1.
- H2O + 5-Phosphoguanylyl(3->5)guanosine → 2 GMP + H+ in the cytosol. Linear diguanylate phosphodiesterase, no gene assigned.
- ATP + GDP ⇌ ADP + GTP in the cytosol. Nucleoside-diphosphate kinase (ATP:GDP) (EC 2.7.4.6), encoded by WP_007181343.1 or WP_011489670.1.
- ATP + UDP ⇌ ADP + UTP in the cytosol. Nucleoside-diphosphate kinase (ATP:UDP) (EC 2.7.4.6), encoded by WP_007181343.1 or WP_011489670.1.
- Reduced thioredoxin + UTP → DUTP + H2O + Oxidized thioredoxin in the cytosol. Ribonucleoside triphosphate reductase  UTP (EC 1.17.4.2), encoded by WP_011491947.1.
- ATP + H+ + Nicotinate D-ribonucleotide ⇌ Deamino-NAD+ + Diphosphate in the cytosol. Nicotinate-nucleotide adenylyltransferase (EC 2.7.7.18), encoded by WP_081435492.1.
- DIMP + H2O → Deoxyinosine + Phosphate in the cytosol. 5'-nucleotidase (dIMP), encoded by WP_011488250.1.
- CMP + H2O → Cytidine + Phosphate in the cytosol. 5'-nucleotidase (CMP) (EC 3.1.3.91), encoded by WP_011488250.1.
- Cytidine + H+ + H2O → Ammonium + Uridine in the cytosol. Cytidine deaminase (EC 3.5.4.5), encoded by WP_007177990.1.
- AMP + H2O → Adenosine + Phosphate in the cytosol. 5'-nucleotidase (AMP) (EC 3.1.3.5), encoded by WP_011488250.1.
- Adenosine + H+ + H2O → Inosine + Ammonium in the cytosol. Adenosine deaminase (EC 3.5.4.4), encoded by WP_011489511.1.
- Adenosine + ATP → ADP + AMP + H+ in the cytosol. Adenosine kinase (EC 2.7.1.74), encoded by WP_011489670.1 or WP_011489881.1.
- GTP + H2O → GDP + H+ + Phosphate in the cytosol. Nucleoside-triphosphatase (GTP) (EC 3.6.5.6), encoded by WP_011489451.1.
- GTP + H2O → GMP + H+ + Diphosphate in the cytosol. Nucleoside triphosphate pyrophosphorylase (gtp) (EC 3.6.1.8), encoded by WP_011489907.1.
- ADP + Reduced thioredoxin → DADP + H2O + Oxidized thioredoxin in the cytosol. Ribonucleoside-diphosphate reductase (ADP) (EC 1.17.4.1), encoded by WP_006048864.1 or WP_011489688.1 or WP_011491602.1 or (WP_011489885.1 and WP_011489887.1).
- ATP + DAMP ⇌ ADP + DADP in the cytosol. Deoxyadenylate kinase (EC 2.7.4.3), encoded by WP_011489670.1 or WP_011490155.1.
- ATP + DADP ⇌ ADP + DATP in the cytosol. Nucleoside-diphosphate kinase (ATP:dADP) (EC 2.7.4.6), encoded by WP_007181343.1 or WP_011489670.1.
- DATP + H2O → DAMP + H+ + Diphosphate in the cytosol. Nucleoside triphosphate pyrophosphorylase (datp) (EC 3.6.1.19), encoded by WP_038458371.1.
- DAMP + H2O → Deoxyadenosine + Phosphate in the cytosol. 5'-nucleotidase (dAMP) (EC 3.1.3.89), encoded by WP_011488250.1.
- Deoxyadenosine + H+ + H2O → Deoxyinosine + Ammonium in the cytosol. Deoxyadenosine deaminase (EC 3.5.4.4), encoded by WP_011489511.1.
- GDP + Reduced thioredoxin → DGDP + H2O + Oxidized thioredoxin in the cytosol. Ribonucleoside-diphosphate reductase (GDP) (EC 1.17.4.1), encoded by WP_006048864.1 or WP_011489688.1 or WP_011491602.1 or (WP_011489885.1 and WP_011489887.1).
- ATP + DGMP ⇌ ADP + DGDP in the cytosol. Deoxyguanylate kinase (dGMP:ATP) (EC 2.7.4.8), encoded by WP_011489547.1.
- ATP + DGDP ⇌ ADP + DGTP in the cytosol. Nucleoside-diphosphate kinase (ATP:dGDP) (EC 2.7.4.6), encoded by WP_007181343.1 or WP_011489670.1.
- DGTP + H2O → DGMP + H+ + Diphosphate in the cytosol. Nucleoside triphosphate pyrophosphorylase (dgtp) (EC 3.6.1.19), encoded by WP_011489907.1.
- DGMP + H2O → Deoxyguanosine + Phosphate in the cytosol. 5'-nucleotidase (dGMP) (EC 3.1.3.89), encoded by WP_011488250.1.
- DGTP + H2O → Deoxyguanosine + Inorganic triphosphate in the cytosol. Nucleoside triphosphate tripolyhydrolase (EC 3.1.5.1), encoded by WP_011490028.1.
- Reduced thioredoxin + UDP → DUDP + H2O + Oxidized thioredoxin in the cytosol. Ribonucleoside-diphosphate reductase (UDP) (EC 1.17.4.1), encoded by WP_006048864.1 or WP_011489688.1 or WP_011491602.1 or (WP_011489885.1 and WP_011489887.1).
- ATP + Reduced thioredoxin → DATP + H2O + Oxidized thioredoxin in the cytosol. Ribonucleoside triphosphate reductase  ATP (EC 1.17.4.2), encoded by WP_011491947.1.
- GTP + Reduced thioredoxin → DGTP + H2O + Oxidized thioredoxin in the cytosol. Ribonucleoside triphosphate reductase  GTP (EC 1.17.4.2), encoded by WP_011491947.1.

Genes: WP_011491521.1, WP_011493035.1, WP_040124623.1, WP_011489511.1, WP_007178050.1, WP_011487169.1, WP_038456535.1, WP_011489670.1, WP_011490313.1, WP_011492678.1, WP_011489881.1, WP_011487502.1, WP_011488723.1, WP_011489201.1, WP_011486714.1, WP_040125062.1, WP_011486990.1, WP_011490349.1, WP_011490517.1, WP_011488973.1, WP_011488998.1, WP_081435519.1, WP_085953667.1, WP_007177990.1, WP_011489480.1, WP_011490155.1, WP_007175915.1, WP_011489547.1, WP_011486793.1, WP_011487340.1, WP_011489033.1, WP_011489914.1, WP_011489915.1, WP_011491159.1, WP_011491237.1, WP_011491276.1, WP_011491398.1, WP_011491564.1, WP_011491883.1, WP_011492226.1, WP_011492227.1, WP_011492293.1, WP_011492607.1, WP_011493176.1, WP_011494283.1, WP_038456538.1, WP_040123963.1, WP_081435649.1, WP_011488329.1, WP_007180617.1, WP_011489036.1, WP_011489512.1, WP_007180337.1, WP_007181357.1, WP_011486493.1, WP_011491118.1, WP_011491616.1, WP_011494309.1, WP_011489509.1, WP_081435559.1, WP_011492508.1, WP_007181343.1, WP_081435492.1, WP_011488250.1, WP_011491041.1, WP_011492899.1, WP_011489451.1, WP_011489907.1, WP_011489550.1, WP_038458371.1, WP_011490028.1, WP_011488725.1, WP_011489063.1, WP_011490735.1, WP_011492815.1, WP_081435653.1, WP_011489552.1, WP_020205770.1, WP_011488408.1, WP_011494072.1, WP_011489143.1, WP_011490558.1, WP_011493333.1, WP_006048864.1, WP_011489688.1, WP_011491602.1, WP_011489885.1, WP_011489887.1, WP_011491947.1, WP_011489434.1, WP_011490143.1, WP_011492018.1, WP_011488865.1, WP_011486987.1, WP_011487457.1, WP_011493401.1, WP_011493443.1, WP_011493472.1